Betaine biosynthesis via choline pathway in Myripristis murdjan

Class: Amine and polyamine biosynthesis. Proteins placed by automatic annotation (unreviewed entries).

Sub-pathway: betaine aldehyde from choline (cytochrome c reductase route)
Step 1 of 1: choline dehydrogenase (EC 1.1.99.1). Genes: chdh (A0A667X2T8)
  choline + A = betaine aldehyde + AH2 [RHEA:17433]
